Dimethylallyl diphosphate biosynthesis in Devosia lucknowensis

Class: Isoprenoid biosynthesis. Proteins placed by automatic annotation (unreviewed entries).

Sub-pathway: dimethylallyl diphosphate from (2E)-4-hydroxy-3-methylbutenyl diphosphate
Step 1 of 1: 4-hydroxy-3-methylbut-2-enyl diphosphate reductase (EC 1.17.7.4). Genes: ispH (SAMN06295905_0314, A0A1Y6EGG3)
  dimethylallyl diphosphate + 2 oxidized [2Fe-2S]-[ferredoxin] + H2O = (2E)-4-hydroxy-3-methylbut-2-enyl diphosphate + 2 reduced [2Fe-2S]-[ferredoxin] + 2 H(+) [RHEA:24825]
  isopentenyl diphosphate + 2 oxidized [2Fe-2S]-[ferredoxin] + H2O = (2E)-4-hydroxy-3-methylbut-2-enyl diphosphate + 2 reduced [2Fe-2S]-[ferredoxin] + 2 H(+) [RHEA:24488]
